Nutrient uptake > iron uptake
Chondrus crispus, MapMan bin assignment (Mercator4 X4, Ensembl Plants 39)

Identifier: 25.4
Parent bin: Nutrient uptake
Child terms with annotated genes: Nutrient uptake > iron uptake > non-vascular plant-specific uptake (1); Nutrient uptake > iron uptake > iron storage (2)

Nutrient uptake > iron uptake > non-vascular plant-specific uptake (1):
CHC_T00004039001

Nutrient uptake > iron uptake > iron storage (2):
CHC_T00004376001 CHC_T00008639001
